Nucleotide excision repair - Mongoliitalea daihaiensis
KEGG pathway mda03420
Organism: Mongoliitalea daihaiensis (Prokaryotes > Bacteria > Bacteroidota > Mongoliitalea)
Genes are placed on KEGG's reference pathway by orthology. The organism may not use every step.
Class: Genetic Information Processing > Replication and repair

Genes
* mfd (IPZ59_04660): transcription-repair coupling factor [K03723; EC 5.6.2.4]
* uvrA (IPZ59_04205): excinuclease ABC subunit UvrA [K03701]
* uvrA (IPZ59_07775): excinuclease ABC subunit UvrA [K03701]
* uvrB (IPZ59_07090): excinuclease ABC subunit UvrB [K03702]
* IPZ59_06595: excinuclease ABC subunit C [K03703]
* IPZ59_02535: UvrD-helicase domain-containing protein [K03657; EC 5.6.2.4]
* polA (IPZ59_06420): DNA polymerase I [K02335; EC 2.7.7.7]
* ligA (IPZ59_11755): NAD-dependent DNA ligase LigA [K01972; EC 6.5.1.2]
